MapMan bin: Secondary metabolism > terpenoids > carotenoid biosynthesis > xanthophylls > violaxanthin de-epoxidase (VDE)
Species: Malus domestica
Database: MapMan bin assignment (PLAZA 5.0)
Identifier: 9.1.6.2.2
Parent bin: Secondary metabolism > terpenoids > carotenoid biosynthesis > xanthophylls

Genes assigned to this bin (1):
- MD12G1255200
